Organism: Pan troglodytes

Ligands in cell-cell communication lists:
IL17B: listed by ConnectomeDB2025; inferred from the human pair; PMID 10749887
IL25: listed by ConnectomeDB2025; inferred from the human pair; PMID 11058597

Receptor: IL17RB